Folate biosynthesis in Sarcina JB2

Genome GCF_015708635.1 (Clostridia); 7 of 9 orthologous groups present.

- FolE, GTP cyclohydrolase I (COG0302; EC 3.5.4.16): HH195_RS05925 (WP_196370169.1, 198 aa)
- NIF3, GTP cyclohydrolase II (COG0327; EC 3.5.4.16): HH195_RS08135 (WP_196370727.1, 265 aa)
- FolB, Dihydroneopterin aldolase (COG1539; EC 4.1.2.25): HH195_RS06075 (WP_196370211.1, 272 aa)
- FolK, 7,8-dihydro-6-hydroxymethylpterin-pyrophosphokinase (COG0801; EC 2.7.6.3): HH195_RS06075 (WP_196370211.1, 272 aa)
- FolP, Dihydropteroate synthase (COG0294; EC 2.5.1.15): HH195_RS06080 (WP_196370213.1, 269 aa)
- FolC, Folylpolyglutamate synthase/Dihydrofolate synthase (COG0285; EC 6.3.2.12;EC 6.3.2.17): HH195_RS07860 (WP_196370647.1, 434 aa)
- FolA, Dihydrofolate reductase (COG0262; EC 1.5.1.3): HH195_RS00380 (WP_055260093.1, 161 aa), HH195_RS03935 (WP_196371656.1, 177 aa)
Not found in this genome: FolE2 (COG1469), PhoA (COG1785)
